Teichoic acid biosynthesis in Paenibacillus larvae subsp. larvae DSM 25430

Class: Cell wall biogenesis. Proteins placed by automatic annotation (unreviewed entries).

Member: N-acetylglucosaminyldiphosphoundecaprenol N-acetyl-beta-D-mannosaminyltransferase (EC 2.4.1.187). Genes: tarA (ERIC2_c11610, V9W4X0)
  UDP-N-acetyl-alpha-D-mannosamine + N-acetyl-alpha-D-glucosaminyl-di-trans,octa-cis-undecaprenyl diphosphate = N-acetyl-beta-D-mannosaminyl-(1->4)-N-acetyl-alpha-D-glucosaminyl di-trans,octa-cis-undecaprenyl diphosphate + UDP + H(+) [RHEA:16053]
